Enzyme classification > EC_6 ligases
Brassica napus, MapMan bin assignment (PLAZA 5.0)

Identifier: 50.6
Parent bin: Enzyme classification
Child terms with annotated genes: Enzyme classification > EC_6 ligases > EC_6.1 ligase forming carbon-oxygen bond (5); Enzyme classification > EC_6 ligases > EC_6.2 ligase forming carbon-sulfur bond (16); Enzyme classification > EC_6 ligases > EC_6.3 ligase forming carbon-nitrogen bond (3); Enzyme classification > EC_6 ligases > EC_6.5 ligase forming phosphoric ester bond (1)

Enzyme classification > EC_6 ligases > EC_6.1 ligase forming carbon-oxygen bond (5):
- A07p13380
- C06p05090
- C07p51730
- C07p51740
- C08p13070

Enzyme classification > EC_6 ligases > EC_6.2 ligase forming carbon-sulfur bond (16):
A01p15150, A02p26400, A04p34870, A05p00600, A05p20640, A09p14350, A09p28200, C01p19050, C02p41960, C03p30850, C04p00640, C04p00650, C04p72640, C05p34620, C09p17270, C09p35730

Enzyme classification > EC_6 ligases > EC_6.3 ligase forming carbon-nitrogen bond (3):
- C05p35480
- A09p38590
- A09p38120

Enzyme classification > EC_6 ligases > EC_6.5 ligase forming phosphoric ester bond (1):
A07p33550
